Organism: Arabidopsis lyrata. PlantSEED functional roles with their genes and reactions; genes were assigned by protein similarity to curated Arabidopsis enzymes.

Long chain fatty acyl-CoA reductase [alcohol-forming] (EC 1.2.1.n2)
  genes: 910242, 478549, 484866, 484868, 484867, 324181, 907119, 489098, 865696, 865697, 857193
  2 NADPH + 2 H+ + VERY-LONG-CHAIN-FATTY-ACYL-COA <=> 2 NADP + CoA + Very-Long-Chain-Alcohols
Long-chain-alcohol O-fatty-acyltransferase (EC 2.3.1.75)
  genes: 918418, 920929, 330267
  Fatty-Acyl-CoA + Very-Long-Chain-Alcohols <=> CoA + Wax-Esters
Fatty aldehyde decarbonylase (EC 4.1.99.-)
  genes: 887207
  Very-Long-Chain-Aldehydes <=> CO + Alkanes
Diacylglycerol O-acyltransferase (EC 2.3.1.20)
  genes: 918418, 920929, 330267, 480528, 882344, 485503
  Butyryl-CoA + 1,2-dibutyrin <=> CoA + Tributyrin

PlantSEED subsystem: Cuticular wax.
Class: Lipids
MetaCyc pathways covered: cuticular wax biosynthesis